A KEGG organism pathway
Organism: Mediterraneibacter gnavus (Prokaryotes > Bacteria > Clostridia > Mediterraneibacter)
Derived from the reference map by orthology, which does not show that the pathway is active here.

## Genes
* mfd (RGna_05005): transcription-repair coupling factor [K03723; EC 5.6.2.4]
* uvrA (RGna_17495): excinuclease ABC subunit UvrA [K03701]
* RGna_17490: excinuclease ABC subunit UvrB [K03702]
* RGna_05765: excinuclease ABC subunit UvrC [K03703]
* RGna_02425: ATP-dependent helicase [K03657; EC 5.6.2.4]
* RGna_02785: AAA family ATPase [K03657; EC 5.6.2.4]
* RGna_04895: ATP-dependent helicase [K03657; EC 5.6.2.4]
* pcrA (RGna_16540): DNA helicase PcrA [K03657; EC 5.6.2.4]
* RGna_01710: DNA polymerase I [K02335; EC 2.7.7.7]
* RGna_02685: NAD-dependent DNA ligase LigA [K01972; EC 6.5.1.2]
* RGna_07400: NAD-dependent DNA ligase LigA [K01972; EC 6.5.1.2]
* RGna_09560: NAD-dependent DNA ligase LigA [K01972; EC 6.5.1.2]
* RGna_01035: helicase [K10844; EC 5.6.2.3]

The pathway described above: Nucleotide excision repair - Mediterraneibacter gnavus
KEGG pathway rgn03420
Class: Genetic Information Processing > Replication and repair

Nucleotide excision repair (NER) is a mechanism to recognize and repair bulky DNA damage caused by compounds, environmental carcinogens, and exposure to UV-light. In humans hereditary defects in the NER pathway are linked to at least three diseases: xeroderma pigmentosum (XP), Cockayne syndrome (CS), and trichothiodystrophy (TTD). The repair of damaged DNA involves at least 30 polypeptides within two different sub-pathways of NER known as transcription-coupled repair (TCR-NER) and global genome repair (GGR-NER). TCR refers to the expedited repair of lesions located in the actively transcribed strand of genes by RNA polymerase II (RNAP II). In GGR-NER the first step of damage recognition involves XPC-hHR23B complex together with XPE complex (in prokaryotes, uvrAB complex). The following steps of GGR-NER and TCR-NER are similar.
